Polypeptide chain elongation in Bifidobacterium olomucense

Class: Protein biosynthesis. Proteins placed by automatic annotation (unreviewed entries).

Other members. Genes: efp (G1C97_0318, A0A7Y0HWX5)
